Pathway: Phenylalanine, tyrosine and tryptophan biosynthesis - Terrabacter sp. C0L_2
KEGG pathway ted00400
Organism: Terrabacter sp. C0L_2 (Prokaryotes > Bacteria > Actinomycetota > Terrabacter)
Derived from the reference map by orthology, which does not show that the pathway is active here.
Class: Metabolism > Amino acid metabolism

[Shikimate pathway, phosphoenolpyruvate + erythrose-4P => chorismate (module M00022, partly present)]
(1) Phosphoenolpyruvate + D-Erythrose 4-phosphate => 2-Dehydro-3-deoxy-D-arabino-heptonate 7-phosphate. Phosphoenolpyruvate + D-Erythrose 4-phosphate + H2O <=> 2-Dehydro-3-deoxy-D-arabino-heptonate 7-phosphate + Orthophosphate (R01826, EC 2.5.1.54). Catalysed by 3-deoxy-7-phosphoheptulonate synthase: U5C87_16525.
(2) 2-Dehydro-3-deoxy-D-arabino-heptonate 7-phosphate => 3-Dehydroquinate. 2-Dehydro-3-deoxy-D-arabino-heptonate 7-phosphate <=> 3-Dehydroquinate + Orthophosphate (R03083, EC 4.2.3.4). Catalysed by 3-dehydroquinate synthase: aroB (U5C87_13385).
(3) 3-Dehydroquinate <=> 3-Dehydroshikimate. 3-Dehydroquinate <=> 3-Dehydroshikimate + H2O (R03084, EC 4.2.1.10). Catalysed by 3-dehydroquinate dehydratase II: aroQ (U5C87_13390).
(4) 3-Dehydroshikimate <=> Shikimate. Reaction R02413. No gene is listed for this step.
(5) Shikimate => Shikimate 3-phosphate. ATP + Shikimate <=> ADP + Shikimate 3-phosphate (R02412, EC 2.7.1.71). Catalysed by shikimate kinase: U5C87_13380.
(6) Shikimate 3-phosphate <=> 5-O-(1-Carboxyvinyl)-3-phosphoshikimate. Phosphoenolpyruvate + Shikimate 3-phosphate <=> Orthophosphate + 5-O-(1-Carboxyvinyl)-3-phosphoshikimate (R03460, EC 2.5.1.19). Catalysed by 3-phosphoshikimate 1-carboxyvinyltransferase: aroA (U5C87_20395).
(7) 5-O-(1-Carboxyvinyl)-3-phosphoshikimate => Chorismate. 5-O-(1-Carboxyvinyl)-3-phosphoshikimate <=> Chorismate + Orthophosphate (R01714, EC 4.2.3.5). Catalysed by chorismate synthase: aroC (U5C87_13375).

[Tryptophan biosynthesis, chorismate => tryptophan (module M00023, partly present)]
(1) Chorismate => Anthranilate. Chorismate + Ammonia <=> Anthranilate + Pyruvate + H2O (R00985, EC 4.1.3.27). Catalysed by anthranilate synthase component I: U5C87_13690. Alternatively: Chorismate + L-Glutamine <=> Anthranilate + Pyruvate + L-Glutamate (R00986, EC 4.1.3.27). Catalysed by anthranilate synthase component I: U5C87_13690.
(2) Anthranilate <=> N-(5-Phospho-D-ribosyl)anthranilate. N-(5-Phospho-D-ribosyl)anthranilate + Diphosphate <=> Anthranilate + 5-Phospho-alpha-D-ribose 1-diphosphate (R01073, EC 2.4.2.18). Catalysed by anthranilate phosphoribosyltransferase: trpD (U5C87_16595).
(3) N-(5-Phospho-D-ribosyl)anthranilate <=> 1-(2-Carboxyphenylamino)-1-deoxy-D-ribulose 5-phosphate (R03509, EC 5.3.1.24). Catalysed by phosphoribosyl isomerase A: priA (U5C87_13055).
(4) 1-(2-Carboxyphenylamino)-1-deoxy-D-ribulose 5-phosphate <=> Indoleglycerol phosphate. 1-(2-Carboxyphenylamino)-1-deoxy-D-ribulose 5-phosphate <=> Indoleglycerol phosphate + CO2 + H2O (R03508, EC 4.1.1.48). Catalysed by indole-3-glycerol phosphate synthase: trpC (U5C87_13705).
(5) Indoleglycerol phosphate <=> L-Tryptophan. L-Serine + Indoleglycerol phosphate <=> L-Tryptophan + D-Glyceraldehyde 3-phosphate + H2O (R02722, EC 4.2.1.20). Catalysed by tryptophan synthase alpha chain: trpA (U5C87_13715); tryptophan synthase beta chain: trpB (U5C87_13710).

[Phenylalanine biosynthesis, chorismate => phenylpyruvate => phenylalanine (module M00024, partly present)]
(1) Chorismate <=> Prephenate (R01715, EC 5.4.99.5). Catalysed by chorismate mutase: U5C87_19150.
(2) Prephenate => Phenylpyruvate. Prephenate <=> Phenylpyruvate + H2O + CO2 (R01373, EC 4.2.1.51). Catalysed by prephenate dehydratase: pheA (U5C87_06365).
(3) Phenylpyruvate <=> L-Phenylalanine. L-Phenylalanine + 2-Oxoglutarate <=> Phenylpyruvate + L-Glutamate (R00694, EC 2.6.1.1, 2.6.1.9). Catalysed by histidinol-phosphate aminotransferase: cobC (U5C87_06210), hisC (U5C87_07060), U5C87_13035; aspartate aminotransferase: U5C87_07685.

[Tyrosine biosynthesis, chorismate => HPP => tyrosine (module M00025, partly present)]
(1) Chorismate <=> Prephenate. Reaction R01715 (U5C87_19150), as in step 1 of module M00024.
(2) Prephenate <=> 3-(4-Hydroxyphenyl)pyruvate. Prephenate + NAD+ <=> 3-(4-Hydroxyphenyl)pyruvate + CO2 + NADH + H+ (R01728, EC 1.3.1.12). Catalysed by prephenate dehydrogenase: U5C87_14985.
(3) 3-(4-Hydroxyphenyl)pyruvate <=> L-Tyrosine. L-Tyrosine + 2-Oxoglutarate <=> 3-(4-Hydroxyphenyl)pyruvate + L-Glutamate (R00734, EC 2.6.1.1, 2.6.1.9). Catalysed by histidinol-phosphate aminotransferase: cobC, hisC, U5C87_13035; aspartate aminotransferase: U5C87_07685.

[Further reactions]
L-Arogenate => L-Phenylalanine. L-Arogenate <=> L-Phenylalanine + H2O + CO2 (R00691, EC 4.2.1.51). Catalysed by prephenate dehydratase: pheA.
Indoleglycerol phosphate <=> Indole. Indoleglycerol phosphate <=> Indole + D-Glyceraldehyde 3-phosphate (R02340, EC 4.2.1.20). Catalysed by tryptophan synthase alpha chain: trpA; tryptophan synthase beta chain: trpB.
Indole => L-Tryptophan. L-Serine + Indole <=> L-Tryptophan + H2O (R00674, EC 4.2.1.20). Catalysed by tryptophan synthase alpha chain: trpA; tryptophan synthase beta chain: trpB.
